Organism: Lonicera japonica
Source: MapMan bin assignment (PLAZA 5.0)

Genes assigned to this bin (1):
- Lj5A336T44

MapMan bin: RNA processing > pre-mRNA splicing > U2-type-intron-specific major spliceosome > U4/U6 U5 small nuclear ribonucleoprotein particle (snRNP) > protein factor (SNU23)
Identifier: 16.2.1.5.2
Parent bin: RNA processing > pre-mRNA splicing > U2-type-intron-specific major spliceosome > U4/U6 U5 small nuclear ribonucleoprotein particle (snRNP)
